One subsystem of AGORA2 Eisenbergiella tayi ERR1022439, a genome-scale metabolic model of Eisenbergiella tayi ERR1022439, version 2.01: 9 reactions and 11 genes.

- 5-amino-1-(5-phospho-D-ribosyl)imidazole-4-carboxylate + H+ → 5-amino-1-(5-phospho-D-ribosyl)imidazole + CO2 in the cytosol. 5aizc decarboxylase (EC 4.1.1.21), encoded by (unknown gene and ERR1022439.contigs.RAST.CDS.6321) or ERR1022439.contigs.RAST.CDS.6321.
- Adenosine + H2O → Adenine + D-ribose in the cytosol. adenosine hydrolase (EC 3.2.2.8), encoded by ERR1022439.contigs.RAST.CDS.7060 or ERR1022439.contigs.RAST.CDS.1479 or ERR1022439.contigs.RAST.CDS.1454 or ERR1022439.contigs.RAST.CDS.6492 or ERR1022439.contigs.RAST.CDS.2673.
- 2-deoxyadenosine + phosphate ⇌ 2-Deoxy-D-ribose 1-phosphate + Adenine in the cytosol. Purine-Nucleoside Phosphorylase (Deoxyadenosine) (EC 2.4.2.1), encoded by ERR1022439.contigs.RAST.CDS.4162 or ERR1022439.contigs.RAST.CDS.3684.
- Deoxyguanosine + phosphate ⇌ 2-Deoxy-D-ribose 1-phosphate + Guanine in the cytosol. Purine-Nucleoside Phosphorylase (Deoxyguanosine) (EC 2.4.2.1, 2.4.2.4), encoded by ERR1022439.contigs.RAST.CDS.4162 or ERR1022439.contigs.RAST.CDS.3684.
- Deoxyinosine + phosphate ⇌ 2-Deoxy-D-ribose 1-phosphate + Hypoxanthine in the cytosol. Purine-Nucleoside Phosphorylase (Deoxyinosine) (EC 2.4.2.1, 2.4.2.4), encoded by ERR1022439.contigs.RAST.CDS.4162 or ERR1022439.contigs.RAST.CDS.3684.
- Inosine + phosphate ⇌ Hypoxanthine + alpha-D-Ribose 1-phosphate in the cytosol. Purine-Nucleoside Phosphorylase (Inosine) (EC 2.4.2.1, 2.4.2.15), encoded by ERR1022439.contigs.RAST.CDS.4162 or ERR1022439.contigs.RAST.CDS.3684.
- Guanosine + phosphate ⇌ Guanine + alpha-D-Ribose 1-phosphate in the cytosol. Purine-Nucleoside Phosphorylase (Guanosine) (EC 2.4.2.1, 2.4.2.15), encoded by ERR1022439.contigs.RAST.CDS.4162 or ERR1022439.contigs.RAST.CDS.3684.
- H2O + IMP → Inosine + phosphate in the cytosol. 5-Nucleotidase (IMP) (EC 3.1.3.5, 3.1.3.99), encoded by ERR1022439.contigs.RAST.CDS.3176 or ERR1022439.contigs.RAST.CDS.2190.
- Diphosphate + Xanthosine 5-phosphate ⇌ 5-Phospho-alpha-D-ribose 1-diphosphate + Xanthine in the cytosol. Xanthine phosphoribosyltransferase, reversible (EC 2.4.2.22, 2.4.2.8), encoded by ERR1022439.contigs.RAST.CDS.1941.

Subsystem: Purine catabolism